Monobactam biosynthesis - Metapseudomonas resinovorans
KEGG pathway pre00261
Organism: Metapseudomonas resinovorans (Prokaryotes > Bacteria > other Gammaproteobacteria > Metapseudomonas)
The steps and any description are KEGG's general ones. This genome's genes are matched to them by orthology.
Class: Metabolism > Biosynthesis of other secondary metabolites

Monobactams are beta-lactam antibiotics containing a monocyclic beta-lactam nucleus, which is structurally different from penicillin and cephalosporin core structures with another fused ring. This diagram shows biosynthesis of nocardicin A, a naturally occurring monobactam, via the pentapeptide formed by condensation of L-4-hydroxyphenylglycine (L-pHPG), L-arginine and L-serine. Other naturally occurring monobactams are also shown but the biosynthetic pathway is not yet fully characterized. Sulfazecin and other 3-aminomonobactamic acid derivatives are derived from serine or threonine, and tabtoxinine-beta-lactam is a phytotoxin. Aztreonam, a synthetic monobactam originally isolated as SQ 26,180 from Chromobacterium violaceum, is the first clinically used monobactam.

Reactions
* L-4-Hydroxyphenylglycine + L-Arginine + L-Serine => Nocardicin G. 5 ATP + 3 L-4-Hydroxyphenylglycine + L-Arginine + L-Serine + H2O <=> 5 AMP + 5 Diphosphate + Nocardicin G + L-4-Hydroxyphenylglycyl-L-arginine (R10880). Catalysed by MbtH protein: PCA10_30820.
* L-Aspartate => 4-Phospho-L-aspartate. ATP + L-Aspartate <=> ADP + 4-Phospho-L-aspartate (R00480, EC 2.7.2.4). Catalysed by aspartate kinase: lysC (PCA10_42330).
* Sulfate => Adenylyl sulfate. ATP + Sulfate <=> Diphosphate + Adenylyl sulfate (R00529, EC 2.7.7.4). Catalysed by bifunctional enzyme CysN/CysC: cysNC (PCA10_10490); sulfate adenylyltransferase subunit 2: cysD (PCA10_10480).
* Pyruvate + L-Aspartate 4-semialdehyde => (2S,4S)-4-Hydroxy-2,3,4,5-tetrahydrodipicolinate. L-Aspartate 4-semialdehyde + Pyruvate <=> (2S,4S)-4-Hydroxy-2,3,4,5-tetrahydrodipicolinate + H2O (R10147, EC 4.3.3.7). Catalysed by 4-hydroxy-tetrahydrodipicolinate synthase: dapA (PCA10_18430), dapA (PCA10_44090).
* (2S,4S)-4-Hydroxy-2,3,4,5-tetrahydrodipicolinate => 2,3,4,5-Tetrahydrodipicolinate. 2,3,4,5-Tetrahydrodipicolinate + NAD+ + H2O <=> (2S,4S)-4-Hydroxy-2,3,4,5-tetrahydrodipicolinate + NADH + H+ (R04198, EC 1.17.1.8). Catalysed by 4-hydroxy-tetrahydrodipicolinate reductase: dapB (PCA10_49250).
* (2S,4S)-4-Hydroxy-2,3,4,5-tetrahydrodipicolinate => 2,3,4,5-Tetrahydrodipicolinate. 2,3,4,5-Tetrahydrodipicolinate + NADP+ + H2O <=> (2S,4S)-4-Hydroxy-2,3,4,5-tetrahydrodipicolinate + NADPH + H+ (R04199, EC 1.17.1.8). Catalysed by 4-hydroxy-tetrahydrodipicolinate reductase: dapB.
* (S)-4-Hydroxymandelate => 4-Hydroxyphenylglyoxylate. (S)-4-Hydroxymandelate + Oxygen <=> 4-Hydroxyphenylglyoxylate + Hydrogen peroxide (R06633, EC 1.1.3.46). Catalysed by 4-hydroxymandelate oxidase: lldD (PCA10_09820).

Other genes on the map
* asd (PCA10_20100): aspartate-semialdehyde dehydrogenase [K00133; EC 1.2.1.11]

Compounds on the reference map, across all species
S-Adenosyl-L-methionine; Pyruvate; L-Aspartate; Sulfate; L-Arginine; L-Serine; L-Tyrosine; L-Threonine; Adenylyl sulfate; L-Aspartate 4-semialdehyde; Isonocardicin A; 3-(4-Hydroxyphenyl)pyruvate; Nocardicin E; Nocardicin A; 4-Phospho-L-aspartate; (S)-4-Hydroxymandelate; 4-Hydroxyphenylglyoxylate; 2,3,4,5-Tetrahydrodipicolinate; N-Acetyl-L-2-amino-6-oxopimelate; L-4-Hydroxyphenylglycine; SQ 26180; Nocardicin C; Isonocardicin C; Nocardicin G; (2S,4S)-4-Hydroxy-2,3,4,5-tetrahydrodipicolinate; C20911; C20912; C20913; C20914; C20915; C20916; Tabtoxin; Tabtoxinine-beta-lactam; Isotabtoxin; Tabtoxinine-delta-lactam; N1-Acetyl-tabtoxinine-beta-lactam; Sulfazecin; MM 42842; 3alpha-Hydroxy-3-aminoacylmonobactamic acid

Related pathways
* Alanine, aspartate and glutamate metabolism; Glycine, serine and threonine metabolism; Lysine biosynthesis; Phenylalanine, tyrosine and tryptophan biosynthesis
